Cell wall organisation > cell wall hydroxycinnamic acids
Zea mays, MapMan bin assignment (PLAZA 5.0)

Identifier: 21.5
Parent bin: Cell wall organisation
Child terms with annotated genes: Cell wall organisation > cell wall hydroxycinnamic acids > hydroxycinnamaldehyde dehydrogenase (2)

Cell wall organisation > cell wall hydroxycinnamic acids > hydroxycinnamaldehyde dehydrogenase (2):
LOC541913 LOC541914
